# RNA degradation - Flavobacterium oreochromis
KEGG pathway foe03018
Organism: Flavobacterium oreochromis (Prokaryotes > Bacteria > Bacteroidota > Flavobacterium)
Derived from the reference map by orthology, which does not show that the pathway is active here.
Class: Genetic Information Processing > Folding, sorting and degradation

Genes:
* eno (JJC03_00680): phosphopyruvate hydratase [K01689; EC 4.2.1.11]
* JJC03_00125: DEAD/DEAH box helicase [K11927; EC 5.6.2.7]
* JJC03_12765: DEAD/DEAH box helicase [K11927; EC 5.6.2.7]
* JJC03_12600: DEAD/DEAH box helicase [K05592; EC 5.6.2.7]
* rho (JJC03_08500): transcription termination factor Rho [K03628]
* dnaK (JJC03_12370): molecular chaperone DnaK [K04043]
* groL (JJC03_01475): chaperonin GroEL [K04077; EC 5.6.1.7]
